MapMan bin: Cell wall organisation > cell wall proteins > hydroxyproline-rich glycoprotein activities > arabinogalactan-protein activities > Xylogen-type arabinogalactan protein (XYP/XYLP)
Species: Beta vulgaris subsp. vulgaris
Database: MapMan bin assignment (MapMan store resource 534)
Identifier: 21.4.1.1.4
Parent bin: Cell wall organisation > cell wall proteins > hydroxyproline-rich glycoprotein activities > arabinogalactan-protein activities

Genes assigned to this bin (9):
- bv4_071330_pffg
- bv5_119510_geht
- bv5_119500_cuwt
- bv5_110860_trkf
- bv3_068760_whox
- bv8_190310_kiig
- bv7_171740_dofm
- bv5_125210_gkcy
- bv5_119490_sxrk
